LPS core biosynthesis in Rufibacter latericius

Class: Bacterial outer membrane biogenesis. Proteins placed by automatic annotation (unreviewed entries).

Member: lipid IVA 3-deoxy-D-manno-octulosonic acid transferase (EC 2.4.99.12). Genes: EFB08_01275 (A0A3M9N0E1)
  lipid IVA (E. coli) + CMP-3-deoxy-beta-D-manno-octulosonate = alpha-Kdo-(2->6)-lipid IVA (E. coli) + CMP + H(+) [RHEA:28066]
